Leucine Biosynthesis (SMP0403593)

Organism: Escherichia coli O157:H7 str. Sakai
Category: Metabolite Pathway / Metabolic
Propagated by homology from SMP0000831

Description:
Leucine biosynthesis involves a five-step conversion process starting with the valine precursor 2-keto-isovalerate interacting with acetyl-CoA and water through a 2-isopropylmalate synthase resulting in Coenzyme A, hydrogen Ion and 2-isopropylmalic acid. The latter compound reacts with isopropylmalate isomerase which dehydrates the compound resulting in a Isopropylmaleate. This compound reacts with water through a isopropylmalate isomerase resulting in 3-isopropylmalate. This compound interacts with a NAD-driven D-malate / 3-isopropylmalate dehydrogenase results in 2-isopropyl-3-oxosuccinate. This compound interacts spontaneously with hydrogen resulting in the release of carbon dioxide and ketoleucine. Ketoleucine interacts in a reversible reaction with L-glutamic acid through a branched-chain amino-acid aminotransferase resulting in Oxoglutaric acid and L-leucine. L-leucine can then be exported outside the cytoplasm through a transporter: L-amino acid efflux transporter. In the final step, ketoleucine can be catalyzed to form L-leucine by branched-chain amino-acid aminotransferase (IlvE) and tyrosine aminotransferase (TryB). L-Glutamic acid can also be transformed into oxoglutaric acid by these two enzymes. Tyrosine aminotransferase can be suppressed by lecuine, and inhibited by 2-keto-isovarlerate and its end product, tyrosine. 2-ketoisocaproate can not be introduced if 2-keto-isovarlerate inhibit TyrB and IlvE is absent.

Proteins:
Uncharacterized protein YbjE; 2-isopropylmalate synthase; 3-isopropylmalate dehydratase large subunit; 3-isopropylmalate dehydratase small subunit; D-malate dehydrogenase [decarboxylating]; Aromatic-amino-acid aminotransferase; 3-isopropylmalate dehydrogenase; Branched-chain-amino-acid aminotransferase

Genes in the diagram:
ybjE, leuA, leuC, leuD, dmlA, tyrB

Compounds and other labels in the diagram:
2-Isopropyl-3-oxosuccinate; 2-Isopropylmalic acid; 3-Isopropylmalate; 3-isopropylmalate dehydratase small subunit ; 3-isopropylmalate dehydrogenase ; 3-Methyl-2-oxovaleric acid; Acetyl-CoA; Carbon dioxide; Coenzyme A; Hydrogen Ion; Isopropylmaleate; Ketoleucine; L-Glutamic acid; L-Leucine; NAD; NADH; Oxoglutaric acid; Water

Reactions among these elements:
1. 3-Isopropylmalate + NAD => NADH + Hydrogen Ion + 2-Isopropyl-3-oxosuccinate; enzyme: 3-isopropylmalate dehydrogenase
2. 2-Isopropyl-3-oxosuccinate + Hydrogen Ion => Carbon dioxide + Ketoleucine
3. 3-Methyl-2-oxovaleric acid + Water + Acetyl-CoA => Coenzyme A + Hydrogen Ion + 2-Isopropylmalic acid; enzyme: 2-isopropylmalate synthase

References:
PMID 1630901, PMID 9278503, PMID 16738553, PMID 2124684, PMID 9003442, PMID 8875643, PMID 9086278, PMID 9097040, PMID 3897211, PMID 392469, PMID 3550695, PMID 3521591, PMID 3907634, PMID 3308851